Pathway: Bacterial chemotaxis - Carnobacterium sp. 17-4
KEGG pathway crn02030
Organism: Carnobacterium sp. 17-4 (Prokaryotes > Bacteria > Bacilli > Carnobacterium)
Derived from the reference map by orthology, which does not show that the pathway is active here.
Class: Cellular Processes > Cell motility

Interactions and regulation (reference wiring, genes placed by orthology)
* cheA activates cheY and cheB by phosphorylation.
* cheB activates and inhibits tlpA/CAR_c19730 [mcp] by demethylation.
* tlpA/CAR_c19730 [mcp] activates cheA.
* cheY acts indirectly on the complex of fliY + fliM + fliG.
* cheY dissociates from cheC.
* cheC binds cheD.
* cheD activates tlpA/CAR_c19730 [mcp].
* The complex of fliY + fliM + fliG acts indirectly on the complex of motA/motP + motB/ytxE.
* cheR activates and inhibits tlpA/CAR_c19730 [mcp] by methylation.
* fliY inhibits cheY by dephosphorylation.
* D-Ribose activates rbsB.
* D-Galactose activates mglB.

Genes
* cheR (CAR_c20170): chemotaxis protein methyltransferase CheR [K00575; EC 2.1.1.80]
* fliG (CAR_c19960): flagellar motor switch protein FliG [K02410]
* fliM (CAR_c20120): flagellar motor switch protein FliM [K02416]
* fliY (CAR_c20110): flagellar motor switch protein FliN [K02417]
* motA (CAR_c19180): chemotaxis protein MotA [K02556]
* motP (CAR_c19870): chemotaxis protein MotA [K02556]
* motB (CAR_c19170): chemotaxis protein MotB [K02557]
* ytxE (CAR_c19860): chemotaxis protein MotB [K02557]
* CAR_c19730: methyl-accepting chemotaxis protein [K03406]
* tlpA (CAR_c20210): methyl-accepting chemotaxis protein [K03406]
* cheA (CAR_c20160): two-component system, chemotaxis family, sensor kinase CheA [K03407; EC 2.7.13.3]
* cheC (CAR_c20150): chemotaxis protein CheC [K03410]
* cheD (CAR_c20190): chemotaxis protein CheD [K03411; EC 3.5.1.44]
* cheB (CAR_c20180): two-component system, chemotaxis family, protein-glutamate methylesterase/glutaminase [K03412; EC 3.1.1.61, 3.5.1.44]
* cheY (CAR_c20140): two-component system, chemotaxis family, chemotaxis protein CheY [K03413]
* rbsB (CAR_c14630): ribose transport system substrate-binding protein [K10439]
* mglB (CAR_c22700): methyl-galactoside transport system substrate-binding protein [K10540]
